MapMan bin: Vesicle trafficking > post-Golgi trafficking > target membrane fusion > membrane fusion complexes > Qb-type SNARE components > GOS-group component
Species: Chlamydomonas reinhardtii
Database: MapMan bin assignment (PLAZA 5.0)
Identifier: 22.3.5.1.2.3
Parent bin: Vesicle trafficking > post-Golgi trafficking > target membrane fusion > membrane fusion complexes > Qb-type SNARE components

Genes assigned to this bin (1):
- CHLRE_06g280900v5 (uncharacterized protein)
